Organism: Evansella caseinilytica. Proteins placed by automatic annotation (unreviewed entries).

Sub-pathway: spermidine from putrescine
Step 1 of 1: spermidine synthase (EC 2.5.1.16). Genes: speE (SAMN05421736_11312, A0A1H3T2L5)
  S-adenosyl 3-(methylsulfanyl)propylamine + putrescine = S-methyl-5'-thioadenosine + spermidine + H(+) [RHEA:12721]

Pathway: spermidine biosynthesis (amine and polyamine biosynthesis) in Evansella caseinilytica.
